Pathway: Vitamin B6 metabolism - Microbacterium sufflavum
KEGG pathway msuf00750
Organism: Microbacterium sufflavum (Prokaryotes > Bacteria > Actinomycetota > Microbacterium)
Genes are placed on KEGG's reference pathway by orthology. The organism may not use every step.
Only part of this genome's gene assignments is listed here.
Class: Metabolism > Metabolism of cofactors and vitamins

Reactions
- 2-Oxo-3-hydroxy-4-phosphobutanoate <=> O-Phospho-4-hydroxy-L-threonine. O-Phospho-4-hydroxy-L-threonine + 2-Oxoglutarate <=> 2-Oxo-3-hydroxy-4-phosphobutanoate + L-Glutamate (R05085, EC 2.6.1.52). Catalysed by phosphoserine aminotransferase: serC (KV394_00135).
- D-Ribose 5-phosphate + D-Glyceraldehyde 3-phosphate + L-Glutamine => Pyridoxal phosphate. D-Ribose 5-phosphate + D-Glyceraldehyde 3-phosphate + L-Glutamine <=> Pyridoxal phosphate + L-Glutamate + 3 H2O + Orthophosphate (R10089, EC 4.3.3.6). Catalysed by pyridoxal 5'-phosphate synthase pdxS subunit: pdxS (KV394_14065); pyridoxal 5'-phosphate synthase pdxT subunit: pdxT (KV394_14060).
- O-Phospho-4-hydroxy-L-threonine => 4-Hydroxy-L-threonine. O-Phospho-4-hydroxy-L-threonine + H2O <=> 4-Hydroxy-L-threonine + Orthophosphate (R05086, EC 4.2.3.1). Catalysed by threonine synthase: thrC (KV394_08560).
- Pyridoxal => Pyridoxal phosphate. ATP + Pyridoxal <=> ADP + Pyridoxal phosphate (R00174, EC 2.7.1.35). Catalysed by pyridoxine kinase: pdxY (KV394_14075).
- Pyridoxine => Pyridoxine phosphate. ATP + Pyridoxine <=> ADP + Pyridoxine phosphate (R01909, EC 2.7.1.35). Catalysed by pyridoxine kinase: pdxY.
- Pyridoxamine => Pyridoxamine phosphate. ATP + Pyridoxamine <=> ADP + Pyridoxamine phosphate (R02493, EC 2.7.1.35). Catalysed by pyridoxine kinase: pdxY.

Modules complete in this genome
- Pyridoxal phosphate biosynthesis, R5P + glyceraldehyde-3P + glutamine => pyridoxal-P (M00916)
